Organism: Mus musculus (translated from human by orthology)

Regulation collected from pathway and interaction resources:
- Hif1a (Hypoxia-inducible factor 1-alpha) regulates transcription of [this gene product] [HTRIdb, PAZAR, ReMap, DoRothEA confidence B; PMID 19828020]

Target: Xxylt1
Identifier: Q3U4G3
Protein name: Xyloside xylosyltransferase 1